Pathway: Base excision repair - Fluviispira sanaruensis
KEGG pathway sbf03410
Organism: Fluviispira sanaruensis (Prokaryotes > Bacteria > Bdellovibrionota > Fluviispira)
Genes are placed on KEGG's reference pathway by orthology. The organism may not use every step.
Class: Genetic Information Processing > Replication and repair

Base excision repair (BER) is the predominant DNA damage repair pathway for the processing of small base lesions, derived from oxidation and alkylation damages. BER is normally defined as DNA repair initiated by lesion-specific DNA glycosylases and completed by either of the two sub-pathways: short-patch BER where only one nucleotide is replaced and long-patch BER where 2-13 nucleotides are replaced. Each sub-pathway of BER relies on the formation of protein complexes that assemble at the site of the DNA lesion and facilitate repair in a coordinated fashion. This process of complex formation appears to provide an increase in specificity and efficiency to the BER pathway, thereby facilitating the maintenance of genome integrity by preventing the accumulation of highly toxic repair intermediates.

Genes
  JCM31447_02210: endonuclease III [K10773; EC 3.2.2.-, 4.2.99.18]
  JCM31447_06390: uracil-DNA glycosylase [K03648; EC 3.2.2.27]
  JCM31447_321600: A/G-specific adenine glycosylase [K03575; EC 3.2.2.31]
  JCM31447_24930: DNA-3-methyladenine glycosylase [K03652; EC 3.2.2.21]
  JCM31447_14310: bifunctional DNA-formamidopyrimidine glycosylase/DNA-(apurinic or apyrimidinic site) lyase [K10563; EC 3.2.2.23, 4.2.99.18]
  JCM31447_11070: exodeoxyribonuclease III [K01142; EC 3.1.11.2]
  JCM31447_10460: hypothetical protein [K07462; EC 3.1.-.-]
  JCM31447_01790: hypothetical protein [K01972; EC 6.5.1.2]
